Galactose metabolism in Ruegeria faecimaris

Class: Carbohydrate metabolism. Proteins placed by automatic annotation (unreviewed entries).

Member: UDP-glucose 4-epimerase (EC 5.1.3.2). Genes: SAMN06265380_10642 (A0A521DGP8)
  UDP-alpha-D-glucose = UDP-alpha-D-galactose [RHEA:22168]
